Ribosome biogenesis in eukaryotes - Haliotis rubra (blacklip abalone)
KEGG pathway hrj03008
Organism: Haliotis rubra (blacklip abalone) (Eukaryotes > Animals > other Protostomes > Mollusks)
Derived from the reference map by orthology, which does not show that the pathway is active here.
Class: Genetic Information Processing > Translation

## Genes
- 124278837: casein kinase II subunit beta [K03115]
- 124255229: casein kinase II subunit alpha isoform X1 [K03097; EC 2.7.11.1]
- 124255450: nucleolar protein 6-like [K14544]
- 124289325: ribosomal RNA-processing protein 7 homolog A-like [K14545]
- 124260871: WD repeat-containing protein 43-like [K14546]
- 124267925: LOW QUALITY PROTEIN: U3 small nucleolar RNA-associated protein 4 homolog [K14548]
- 124291956: LOW QUALITY PROTEIN: U3 small nucleolar RNA-associated protein 4 homolog [K14548]
- 124254528: LOW QUALITY PROTEIN: U3 small nucleolar RNA-associated protein 15 homolog [K14549]
- 124277362: LOW QUALITY PROTEIN: HEAT repeat-containing protein 1-like [K14550]
- 124260557: LOW QUALITY PROTEIN: WD repeat-containing protein 75-like [K14552]
- 124262052: U3 small nucleolar RNA-associated protein 18 homolog [K14553]
- 124254848: WD repeat-containing protein 36-like [K14554]
- 124290244: transducin beta-like protein 3 [K14555]
- 124282770: LOW QUALITY PROTEIN: WD repeat-containing protein 3-like [K14556]
- 124290177: U3 small nucleolar RNA-associated protein 6 homolog [K14557]
- 124289482: LOW QUALITY PROTEIN: periodic tryptophan protein 2 homolog [K14558]
- 124287709: U3 small nucleolar ribonucleoprotein protein MPP10-like [K14559]
- 124270257: U3 small nucleolar ribonucleoprotein protein IMP3-like [K14560]
- 124277490: LOW QUALITY PROTEIN: U3 small nucleolar ribonucleoprotein protein IMP4-like [K14561]
- 124279218: rRNA 2'-O-methyltransferase fibrillarin-like [K14563; EC 2.1.1.-]
- 124284826: nucleolar protein 56-like [K14564]
- 124259834: NHP2-like protein 1 isoform X1 [K12845]
- 124274979: H/ACA ribonucleoprotein complex subunit DKC1-like [K11131; EC 5.4.99.-]
- 124268519: H/ACA ribonucleoprotein complex subunit 2-like protein [K11129]
- 124289358: LOW QUALITY PROTEIN: H/ACA ribonucleoprotein complex subunit 1-like [K11128]
- 124278706: LOW QUALITY PROTEIN: rRNA-processing protein FCF1 homolog [K14566]
- 124258245: LOW QUALITY PROTEIN: U3 small nucleolar RNA-associated protein 14 homolog A-like [K14567]
- 124268336: LOW QUALITY PROTEIN: ribonuclease 3-like [K03685; EC 3.1.26.3]
- 124259247: ribosomal RNA small subunit methyltransferase NEP1-like [K14568; EC 2.1.1.260]
- 124291766: ribosome biogenesis protein BMS1 homolog [K14569]
- 124290487: RNA cytidine acetyltransferase-like [K14521; EC 2.3.1.-]
- 124275298: LOW QUALITY PROTEIN: RNA 3'-terminal phosphate cyclase-like protein [K11108]
- 124289744: ribonucleases P/MRP protein subunit POP1-like [K01164; EC 3.1.26.5]
- 124277287: uncharacterized protein LOC124277287 [K14523; EC 3.1.26.5]
- 124262210: ribonuclease P protein subunit p29-like [K03538; EC 3.1.26.5]
- 124278066: ribonuclease P/MRP protein subunit POP5-like isoform X1 [K03537; EC 3.1.26.5]
- 124259054: ribonuclease P/MRP protein subunit POP5-like [K03537; EC 3.1.26.5]
- 124261793: ribonuclease P protein subunit p25-like protein isoform X1 [K14525; EC 3.1.26.5]
- 124279408: ribonuclease P protein subunit p20-like [K14527; EC 3.1.26.5]
- 124292024: ribonuclease P protein subunit p30-like isoform X1 [K03539; EC 3.1.26.5]
- 124262434: ribonuclease P protein subunit p40-like [K14530; EC 3.1.26.5]
- 124289400: RNA exonuclease 5-like [K14570; EC 3.1.-.-]
- 124261765: LOW QUALITY PROTEIN: RNA exonuclease 1 homolog [K14570; EC 3.1.-.-]
- 124254613: oligoribonuclease, mitochondrial-like [K13288; EC 3.1.-.-]
- 124271311: LOW QUALITY PROTEIN: 5'-3' exoribonuclease 1-like [K12618; EC 3.1.13.-]
- 124287335: 5'-3' exoribonuclease 2-like [K12619; EC 3.1.13.-]
- 124284709: GTP-binding protein 4-like isoform X1 [K06943]
- 124274486: nucleolar GTP-binding protein 2-like [K14537]
- 124281974: guanine nucleotide-binding protein-like 3 homolog [K14538]
- 124289710: nuclear valosin-containing protein-like isoform X1 [K14571]
- 124290561: RNA-binding protein 28-like [K14573]
- 124260350: RNA-binding protein NOB1-like [K11883]
- 124287129: GTP-binding nuclear protein ran-1-like [K07936]
- 124263897: GTP-binding nuclear protein Ran [K07936]
- 124267149: exportin-1-like isoform X1 [K14290]
- 124269989: 60S ribosomal export protein NMD3-like [K07562]
- 124285955: nuclear RNA export factor 1-like [K14284]
- 124284310: eukaryotic translation initiation factor 6 [K03264]
- 124258712: ribosome maturation protein SBDS-like [K14574]
- 124263399: elongation factor-like GTPase 1 isoform X1 [K14536; EC 3.6.5.-]
- 124287147: large subunit GTPase 1 homolog [K14539; EC 3.6.1.-]
- 124283125: ATPase family protein 2 homolog [K14575]
- 124272370: LOW QUALITY PROTEIN: ATPase family protein 2 homolog [K14575]
- 124259725: adenylate kinase isoenzyme 6-like [K18532; EC 2.7.4.3]
- 124267950: serine/threonine-protein kinase RIO1-like [K07178; EC 2.7.11.1]
- 124288954: serine/threonine-protein kinase RIO2-like [K07179; EC 2.7.11.1]
- 124276108: small subunit ribosomal RNA [K01979]
- 124276103: small subunit ribosomal RNA [K01979]
- 124276104: large subunit ribosomal RNA [K01982]
- 124280246: large subunit ribosomal RNA [K01982]
- 124277209: 5S ribosomal RNA [K01981]
- 124292070: small nucleolar RNA U3 [K14483]
